MapMan bin: Protein biosynthesis > mRNA quality control > Exon Junction complex (EJC) > peripheral components > component ACINUS
Species: Capsicum annuum
Database: MapMan bin assignment (PLAZA 5.0)
Identifier: 17.3.1.2.4
Parent bin: Protein biosynthesis > mRNA quality control > Exon Junction complex (EJC) > peripheral components

Genes assigned to this bin (2):
- CAN.G535.15
- CAN.G535.16
